Pyridoxine 5'-phosphate biosynthesis in Thioalkalivibrio nitratireducens DSM 14787

Class: Cofactor biosynthesis. Proteins placed by automatic annotation (unreviewed entries).

Sub-pathway: pyridoxine 5'-phosphate from D-erythrose 4-phosphate
Step 3 of 5: phosphoserine transaminase (EC 2.6.1.52). Genes: serC [H] (TVNIR_1813, L0DV46)
  O-phospho-L-serine + 2-oxoglutarate = 3-phosphooxypyruvate + L-glutamate [RHEA:14329]
  4-(phosphooxy)-L-threonine + 2-oxoglutarate = (R)-3-hydroxy-2-oxo-4-phosphooxybutanoate + L-glutamate [RHEA:16573]
Step 4 of 5: 4-hydroxythreonine-4-phosphate dehydrogenase (EC 1.1.1.262). Genes: pdxA [H] (TVNIR_2208, L0DWB4)
  4-(phosphooxy)-L-threonine + NAD(+) = 3-amino-2-oxopropyl phosphate + CO2 + NADH [RHEA:32275]
Step 5 of 5: pyridoxine 5'-phosphate synthase (EC 2.6.99.2). Genes: pdxJ [H] (TVNIR_0831, L0DW02)
  3-amino-2-oxopropyl phosphate + 1-deoxy-D-xylulose 5-phosphate = pyridoxine 5'-phosphate + phosphate + 2 H2O + H(+) [RHEA:15265]
